Pathway: beta-Lactam resistance - Niastella koreensis
KEGG pathway nko01501
Organism: Niastella koreensis (Prokaryotes > Bacteria > Bacteroidota > Niastella)
The steps and any description are KEGG's general ones. This genome's genes are matched to them by orthology.
Class: Human Diseases > Drug resistance: antimicrobial

[Interactions and regulation (reference wiring, genes placed by orthology)]
  Niako_6642 [nagZ] indirectly inhibits Niako_0306 [blaI] group (Niako_0306 [blaI], Niako_0907 [blaI], Niako_1176 [blaI], Niako_6811 [blaI]).
  Niako_4465 [acrR] represses expression of Niako_0781 [acrA] group (Niako_0781 [acrA], Niako_0838 [acrA], Niako_2567 [acrA], Niako_2817 [acrA], Niako_3325 [acrA], Niako_4033 [acrA], Niako_4069 [acrA], Niako_4152 [acrA], Niako_4844 [acrA], Niako_5117 [acrA], Niako_5518 [acrA], Niako_7151 [acrA]), Niako_0780 [acrB] group (Niako_0780 [acrB], Niako_0839 [acrB], Niako_2568 [acrB], Niako_2818 [acrB], Niako_3326 [acrB], Niako_4032 [acrB], Niako_4070 [acrB], Niako_4153 [acrB], Niako_4232 [acrB], Niako_4845 [acrB], Niako_5118 [acrB], Niako_5517 [acrB], Niako_7152 [acrB]) and Niako_2819 [oprM]/Niako_5119 [oprM]/Niako_7153 [oprM].
  Niako_6692 [oxa] inhibits beta-Lactam antibiotics.
  beta-Lactam antibiotics inhibits Niako_0371 [mrcA]/Niako_6373 [mrcA], Niako_4021 [mrdA]/Niako_6875 [mrdA], Niako_7318 [ftsI] and the complex of Niako_0780 [acrB] group + Niako_0781 [acrA] group + Niako_0779 [tolC] group (Niako_0779 [tolC], Niako_0837 [tolC], Niako_1199 [tolC], Niako_1462 [tolC], Niako_1593 [tolC], Niako_2569 [tolC], Niako_3100 [tolC], Niako_3324 [tolC], Niako_4034 [tolC], Niako_4038 [tolC], Niako_4071 [tolC], Niako_4154 [tolC], Niako_4243 [tolC], Niako_4846 [tolC], Niako_5519 [tolC], Niako_5808 [tolC], Niako_6708 [tolC], Niako_6845 [tolC], Niako_2819 [oprM], Niako_5119 [oprM], Niako_7153 [oprM]).
  beta-Lactam antibiotics activates Niako_0307 [blaR1] group (Niako_0307 [blaR1], Niako_0906 [blaR1], Niako_1175 [blaR1], Niako_6810 [blaR1]).
  Niako_0307 [blaR1] group inhibits Niako_0306 [blaI] group.
  Niako_2813 [bla2] inhibits beta-Lactam antibiotics.

[Genes]
  Niako_6642: Beta-N-acetylhexosaminidase [K01207; EC 3.2.1.52]
  Niako_0307: peptidase M56 BlaR1 [K02172]
  Niako_0906: cell wall hydrolase/autolysin [K02172]
  Niako_1175: peptidase M56 BlaR1 [K02172]
  Niako_6810: peptidase M56 BlaR1 [K02172]
  Niako_0306: transcriptional repressor, CopY family [K02171]
  Niako_0907: transcriptional repressor, CopY family [K02171]
  Niako_1176: transcriptional repressor, CopY family [K02171]
  Niako_6811: transcriptional repressor, CopY family [K02171]
  Niako_4465: regulatory protein TetR [K18136]
  Niako_0781: efflux transporter, RND family, MFP subunit [K03585]
  Niako_0838: efflux transporter, RND family, MFP subunit [K03585]
  Niako_2567: efflux transporter, RND family, MFP subunit [K03585]
  Niako_2817: efflux transporter, RND family, MFP subunit [K03585]
  Niako_3325: efflux transporter, RND family, MFP subunit [K03585]
  Niako_4033: efflux transporter, RND family, MFP subunit [K03585]
  Niako_4069: efflux transporter, RND family, MFP subunit [K03585]
  Niako_4152: efflux transporter, RND family, MFP subunit [K03585]
  Niako_4844: efflux transporter, RND family, MFP subunit [K03585]
  Niako_5117: efflux transporter, RND family, MFP subunit [K03585]
  Niako_5518: efflux transporter, RND family, MFP subunit [K03585]
  Niako_7151: efflux transporter, RND family, MFP subunit [K03585]
  Niako_0780: acriflavin resistance protein [K18138]
  Niako_0839: acriflavin resistance protein [K18138]
  Niako_2568: acriflavin resistance protein [K18138]
  Niako_2818: transporter, hydrophobe/amphiphile efflux-1 (HAE1) family [K18138]
  Niako_3326: acriflavin resistance protein [K18138]
  Niako_4032: transporter, hydrophobe/amphiphile efflux-1 (HAE1) family [K18138]
  Niako_4070: acriflavin resistance protein [K18138]
  Niako_4153: acriflavin resistance protein [K18138]
  Niako_4232: acriflavin resistance protein [K18138]
  Niako_4845: acriflavin resistance protein [K18138]
  Niako_5118: transporter, hydrophobe/amphiphile efflux-1 (HAE1) family [K18138]
  Niako_5517: acriflavin resistance protein [K18138]
  Niako_7152: transporter, hydrophobe/amphiphile efflux-1 (HAE1) family [K18138]
  Niako_2819: RND efflux system, outer membrane lipoprotein, NodT family [K18139]
  Niako_5119: RND efflux system, outer membrane lipoprotein, NodT family [K18139]
  Niako_7153: RND efflux system, outer membrane lipoprotein, NodT family [K18139]
  Niako_0779: outer membrane efflux protein [K12340]
  Niako_0837: outer membrane efflux protein [K12340]
  Niako_1199: outer membrane efflux protein [K12340]
  Niako_1462: outer membrane efflux protein [K12340]
  Niako_1593: outer membrane efflux protein [K12340]
  Niako_2569: outer membrane efflux protein [K12340]
  Niako_3100: outer membrane efflux protein [K12340]
  Niako_3324: outer membrane efflux protein [K12340]
  Niako_4034: outer membrane efflux protein [K12340]
  Niako_4038: outer membrane efflux protein [K12340]
  Niako_4071: outer membrane efflux protein [K12340]
  Niako_4154: outer membrane efflux protein [K12340]
  Niako_4243: outer membrane efflux protein [K12340]
  Niako_4846: outer membrane efflux protein [K12340]
  Niako_5519: outer membrane efflux protein [K12340]
  Niako_5808: outer membrane efflux protein [K12340]
  Niako_6708: outer membrane efflux protein [K12340]
  Niako_6845: outer membrane efflux protein [K12340]
  Niako_0371: Peptidoglycan glycosyltransferase [K05366; EC 2.4.99.28, 3.4.16.4]
  Niako_6373: Peptidoglycan glycosyltransferase [K05366; EC 2.4.99.28, 3.4.16.4]
  Niako_4021: Peptidoglycan glycosyltransferase [K05515; EC 3.4.16.4]
  Niako_6875: peptidoglycan glycosyltransferase [K05515; EC 3.4.16.4]
  Niako_7318: Peptidoglycan glycosyltransferase [K03587; EC 3.4.16.4]
  Niako_2813: beta-lactamase [K17837; EC 3.5.2.6]
  Niako_6692: Beta-lactamase [K17838; EC 3.5.2.6]
